Organism: Ananas comosus
Source: MapMan bin assignment (PLAZA 5.0)

Genes assigned to this bin (4):
- Aco006068
- Aco008830
- LOC109708822 (pyruvate kinase isozyme A, chloroplastic-like)
- LOC109707372 (pyruvate kinase isozyme G, chloroplastic)

MapMan bin: Lipid metabolism > fatty acid biosynthesis > acetyl-CoA generation > plastidial pyruvate kinase
Identifier: 5.1.2.1
Parent bin: Lipid metabolism > fatty acid biosynthesis > acetyl-CoA generation
